One subsystem of Gut microbiome atlas model msp_0492, a genome-scale metabolic model of unclassified Clostridiales 6 (metagenomic species pangenome msp_0492): 3 reactions.
The model file names no subsystems; reactions are grouped by the subsystem or pathway that their identifiers have in BiGG, VMH, KEGG or MetaCyc, so a group may be only a fragment of its pathway.

- Phosphate + Acetyl-CoA + H+ <-> CoA + Acetylphosphate in the cytosol. Acetyl-CoA:orthophosphate acetyltransferase (EC 2.3.1.8), no gene assigned.
- H2O + NAD + 3-Sulfinoalanine -> NADH + H+ + L-Cysteate in the cytosol. rxn01758, no gene assigned.
- H+ + Taurine + (5-L-Glutamyl)-peptide <-> 5-Glutamyl-taurine + Peptide in the cytosol. (5-Glutamyl)-peptide:amino-acid 5-glutamyltransferase (EC 2.3.2.2), no gene assigned.

Subsystem: Taurine and hypotaurine metabolism